MapMan bin: Phytohormone action > jasmonic acid > biosynthesis > allene oxidase cyclase (AOC)
Species: Tarenaya hassleriana
Database: MapMan bin assignment (PLAZA 5.0)
Identifier: 11.7.1.4
Parent bin: Phytohormone action > jasmonic acid > biosynthesis

Genes assigned to this bin (3):
- THA.LOC104805247
- THA.LOC104824037
- THA.LOC104825709
